Exchange and demand reactions in Halalkalibacillus halophilus DSM 18494
Subsystem of EMBL GEMs Halalkalibacillus halophilus DSM 18494, a genome-scale metabolic model of Halalkalibacillus halophilus DSM 18494. It holds 123 reactions.

Boundary reactions, extracellular space, both ways: (S)-Propane-1,2-diol; D-Glucose; H2O; 2-Dehydro-D-gluconate; H+; 2-Phosphoglycolate; L-Leucine; L-alanine-D-glutamate-meso-2,6-diaminoheptanedioate; 4-Hydroxybenzaldehyde; L-Alanine; Chloride; Dextrin; L-Arabinose; L Arabinitol; 4-Aminobutanoate; Acetoacetate; Acetaldehyde; Choline; N-Acetyl-D-mannosamine; Phosphate; R Acetoin; Adenosine; Ammonium; L-Malate; D-Alanyl-D-alanine; L-Cysteine; D-Alanine; Glycine; L-Threonine; L-Arginine; Allantoin; Cys-Gly; Maltose; N-Acetyl-D-glucosamine(anhydrous)N-Acetylmuramic acid; Fe3+; L-Lysine; Ornithine; L-Aspartate; Potassium; L-Proline; Methanol; Butanesulfonate; Benzaldehyde; Benzoate; Calcium; 1,5-Diaminopentane; Choline sulfate; Magnesium; Mn2+; Co2+; Zinc; Succinate; CO2; Cu2+; O2; L-Glutamate; Cytidine; Deoxyadenosine; Deoxycytidine; 2-Dehydro-3-deoxy-D-gluconate; Deoxyribose; D-Serine; Deoxyuridine; Ethanolamine; Fe2+; D-Fructose; Fumarate; Galactitol; D-Gluconate; D-Glucuronate; D-Glyceraldehyde; Glycine betaine; Guanine; Hydrogen sulfide; Protoheme; 4-Hydroxyphenylacetate; Hypoxanthine; Hexanoate (n-C6:0); Taurine; Myo-Inositol; Lactose; L-Lactate; Maltoheptaose; D-Mannose; Two linked disacharide pentapeptide murein units (uncrosslinked, middle of chain); Two disacharide linked murein units, pentapeptide crosslinked tetrapeptide (A2pm->D-ala) (middle of chain); Two disacharide linked murein units, pentapeptide corsslinked tripeptide (A2pm->A2pm) (middle of chain); Three linked disacharide pentapeptide murein units (uncrosslinked, middle of chain); Three disacharide linked murein units (pentapeptide crosslinked tetrapeptide (A2pm->D-ala) tetrapeptide corsslinked tetrapeptide (A2pm->D-ala)) (middle of chain); Two disacharide linked murein units, tetrapeptide corsslinked tetrapeptide (A2pm->D-ala) (middle of chain); Three disacharide linked murein units (tetrapeptide crosslinked tetrapeptide (A2pm->D-ala) & tetrapeptide corsslinked tetrapeptide (A2pm->D-ala)) (middle of chain); Two linked disacharide pentapeptide and tetrapeptide murein units (uncrosslinked, middle of chain); Two linked disacharide tetrapeptide murein units (uncrosslinked, middle of chain); Two linked disacharide tetrapeptide and tripeptide murein units (uncrosslinked, middle of chain); Two linked disacharide pentapeptide and tripeptide murein units (uncrosslinked, middle of chain); L-Methionine; L Methionine S oxide; Undecaprenyl-diphospho-N-acetylmuramoyl-(N-acetylglucosamine)-L-ala-D-glu-meso-2,6-diaminopimeloyl-D-ala-D-ala; Undecaprenyl diphosphate; NMN; Nitrite; Uridine; Octanoate (n-C8:0); (R)-Pantothenate; Propionate (n-C3:0); L-Prolinylglycine; O-Phospho-L-serine; Putrescine; Pyridoxamine; Pyridoxine; Sulfate; L-Valine; Spermidine; Urea; Sulfur; Sucrose; Thymidine; Trehalose; Undecaprenyl phosphate; Uracil; L-Xylulose.
Boundary reactions, cytosol, leaves the system: 4-Hydroxy-benzyl alcohol; 4-hydroxy-5-methyl-3(2H)-furanone.